Phospholipid metabolism in Bifidobacterium scardovii

Class: Lipid metabolism. Proteins placed by automatic annotation (unreviewed entries).

Other members. Genes: BSCA_1827 (A0A087D696), BSCA_1525 (A0A087DH78)
